Organism: Setaria italica
Source: MapMan bin assignment (PLAZA 5.0)

Genes assigned to this bin (28):
Seita.1G232200, Seita.1G319700, Seita.2G024300, Seita.2G091100, Seita.2G209900, Seita.3G033600, Seita.3G044600, Seita.3G165200, Seita.3G257700, Seita.4G033700, Seita.4G191300, Seita.4G204700, Seita.5G061200, Seita.5G356300, Seita.5G415800, Seita.6G164700, Seita.7G263000, Seita.7G308300, Seita.7G322700, Seita.8G005700, Seita.8G031800, Seita.8G031900, Seita.8G107100, Seita.9G035800, Seita.9G075100,
Seita.9G426400, Seita.9G482500, Seita.9G520500

MapMan bin: RNA biosynthesis > transcriptional regulation > AP2/ERF  transcription factor superfamily > transcription factor (AP2)
Identifier: 15.5.7.3
Parent bin: RNA biosynthesis > transcriptional regulation > AP2/ERF  transcription factor superfamily
